AMP biosynthesis via de novo pathway in Streptomyces bingchenggensis BCW-1

Class: Purine metabolism. Proteins placed by automatic annotation (unreviewed entries).

Sub-pathway: AMP from IMP
Step 1 of 2: adenylosuccinate synthase (EC 6.3.4.4). Genes: purA (SBI_05686, D7CCS5)
  IMP + L-aspartate + GTP = N(6)-(1,2-dicarboxyethyl)-AMP + GDP + phosphate + 2 H(+) [RHEA:15753]
Step 2 of 2: adenylosuccinate lyase (EC 4.3.2.2). Genes: purB (SBI_08850, D7BY88)
  (2S)-2-[5-amino-1-(5-phospho-beta-D-ribosyl)imidazole-4-carboxamido]succinate = 5-amino-1-(5-phospho-beta-D-ribosyl)imidazole-4-carboxamide + fumarate [RHEA:23920]
  N(6)-(1,2-dicarboxyethyl)-AMP = fumarate + AMP [RHEA:16853]
